Organism: Panicum hallii
Source: MapMan bin assignment (PLAZA 5.0)

Genes assigned to this bin (7):
Pahal.3G074300, Pahal.1G462600, Pahal.1G015700, Pahal.4G268200, Pahal.1G383100, Pahal.3G220400, Pahal.1G168100

MapMan bin: Multi-process regulation > Rop-GTPase regulatory system > small GTPase (ROP)
Identifier: 27.4.1
Parent bin: Multi-process regulation > Rop-GTPase regulatory system
